MapMan bin: RNA processing > RNA chaperone activities > RNA chaperone (CSP)
Species: Punica granatum
Database: MapMan bin assignment (PLAZA 5.0)
Identifier: 16.7.1
Parent bin: RNA processing > RNA chaperone activities

Genes assigned to this bin (4):
- PGR042G3941
- PGR044G1999
- PGR102G2741
- PGR142G2913
